Flavonoid, isoflavonoid, and polyphenol metabolism in Eggerthella lenta 1356FAA
Subsystem of AGORA2 Eggerthella lenta 1356FAA, a genome-scale metabolic model of Eggerthella lenta 1356FAA, version 2.01. It holds 12 reactions and 12 genes.

reaction | equation | compartment | EC | gene rule | PMID
DOLH: Deoxylimonate A-ring-lactonohydrolase | Deoxylimonate + H2O ⇌ Deoxylimononic acid D-ring-lactone + H+ | cytosol | - | Eggerthella_lenta_1356FAA.CDS.828 or Eggerthella_lenta_1356FAA.CDS.2734 or Eggerthella_lenta_1356FAA.CDS.828_CDS or Eggerthella_lenta_1356FAA.CDS.2734_CDS | -
HCCOAHCLT: hydroxycinnamoyl-CoA:anthocyanidin 3,5-diglucoside 5-O-glucoside-6-O-hydroxycinnamoyltransferase | Caffeoyl-CoA + Pelargonidin 3,5-di-beta-D-glucoside ⇌ CoA + H+ + Pelargonidin 3-glucoside 5-caffeoylglucoside | cytosol | - | Eggerthella_lenta_1356FAA.CDS.2837 or Eggerthella_lenta_1356FAA.CDS.2837_CDS | -
HCCOAHCMLT: hydroxycinnamoyl-CoA:anthocyanidin 3,5-diglucoside 5-O-glucoside-6-O-hydroxycinnamoyltransferase | Caffeoyl-CoA + Delphinidin 3,5-diglucoside ⇌ CoA + Delphinidin 3-glucoside 5-caffoyl-glucoside + H+ | cytosol | - | Eggerthella_lenta_1356FAA.CDS.2837 or Eggerthella_lenta_1356FAA.CDS.2837_CDS | -
HCCOAHCT: hydroxycinnamoyl-CoA:anthocyanidin 3,5-diglucoside 5-O-glucoside-6-O-hydroxycinnamoyltransferase | 4-coumaroyl-CoA(4-) + Pelargonidin 3,5-di-beta-D-glucoside ⇌ Pelargonidin 3-O-beta-D-glucoside 5-O-(6-coumaroyl-beta-D-glucoside) + CoA | cytosol | - | Eggerthella_lenta_1356FAA.CDS.2837_CDS or Eggerthella_lenta_1356FAA.CDS.2837 | -
HCLCOAHCT: hydroxycinnamoyl-CoA:anthocyanidin 3,5-diglucoside 5-O-glucoside-6-O-hydroxycinnamoyltransferase | 4-coumaroyl-CoA(4-) + Delphinidin 3,5-diglucoside ⇌ Delphinidin 3-O-beta-D-glucoside 5-O-(6-coumaroyl-beta-D-glucoside) + CoA | cytosol | - | Eggerthella_lenta_1356FAA.CDS.2837 or Eggerthella_lenta_1356FAA.CDS.2837_CDS | -
HCMLCOAHCLT: hydroxycinnamoyl-CoA:anthocyanidin 3,5-diglucoside 5-O-glucoside-6-O-hydroxycinnamoyltransferase | Caffeoyl-CoA + Cyanin ⇌ Cyanidin 3-glucoside 5-caffeoylglucoside + CoA + H+ | cytosol | - | Eggerthella_lenta_1356FAA.CDS.2837 or Eggerthella_lenta_1356FAA.CDS.2837_CDS | -
HCMLCOAHCT: hydroxycinnamoyl-CoA:anthocyanidin 3,5-diglucoside 5-O-glucoside-6-O-hydroxycinnamoyltransferase | 4-coumaroyl-CoA(4-) + Cyanin ⇌ Cyanidin 3-O-beta-D-glucoside 5-O-(6-coumaroyl-beta-D-glucoside) + CoA | cytosol | - | Eggerthella_lenta_1356FAA.CDS.2837 or Eggerthella_lenta_1356FAA.CDS.2837_CDS | -
MBFRLAAH: 4-Methylumbelliferyl-acetate acylhydrolase | 4-Methylumbelliferyl acetate + H2O ⇌ Acetate + H+ + Hymecromone | cytosol | - | Eggerthella_lenta_1356FAA.CDS.312 or Eggerthella_lenta_1356FAA.CDS.312_CDS | -
MDHHTMT: S-adenosyl-L-methionine:16-methoxy-2,3-dihydro-3-hydroxytabersonine N-methyltransferase | 16-Methoxy-2,3-dihydro-3-hydroxytabersonine + S-Adenosyl-L-methionine ⇌ S-Adenosyl-L-homocysteine + Deacetoxyvindoline + H+ | cytosol | - | Eggerthella_lenta_1356FAA.CDS.2593 or Eggerthella_lenta_1356FAA.CDS.2593_CDS | -
MNDLTOR: (R)-mandelate:NAD+ 2-oxidoreductase | NAD+ + (R)-Mandelate ⇌ Benzoylformate + H+ + NADH | cytosol | - | Eggerthella_lenta_1356FAA.CDS.2761_CDS or Eggerthella_lenta_1356FAA.CDS.2761 | -
RCTRNLOR: (R)-(+)-Citronellal:NAD+ Oxidoreductase | H2O + NAD+ + (R)-(+)-Citronellal ⇌ Citronellate + 2 H+ + NADH | cytosol | - | Eggerthella_lenta_1356FAA.CDS.2761 or Eggerthella_lenta_1356FAA.CDS.2761_CDS | -
SCTRNLOR: (S)-(-)-Citronellal:NAD+ Oxidoreductase | H2O + NAD+ + (S)-3,7-Dimethyloct-6-enal ⇌ Citronellate + 2 H+ + NADH | cytosol | - | Eggerthella_lenta_1356FAA.CDS.2761 or Eggerthella_lenta_1356FAA.CDS.2761_CDS | -